Biotin biosynthesis in Mixta gaviniae

Class: Cofactor biosynthesis. Proteins placed by automatic annotation (unreviewed entries).

Sub-pathway: 7,8-diaminononanoate from 8-amino-7-oxononanoate (SAM route)
Step 1 of 1: adenosylmethionine--8-amino-7-oxononanoate transaminase (EC 2.6.1.62). Genes: bioA (C2E15_06930, A0A2L0IED6)
  (8S)-8-amino-7-oxononanoate + S-adenosyl-L-methionine = S-adenosyl-4-methylsulfanyl-2-oxobutanoate + (7R,8S)-7,8-diammoniononanoate [RHEA:16861]

Sub-pathway: biotin from 7,8-diaminononanoate
Step 1 of 2: dethiobiotin synthase (EC 6.3.3.3). Genes: bioD (C2E15_06950, A0A1X1DQY1), bioD (C2E15_10150, A0A1X1DZT7)
  (7R,8S)-7,8-diammoniononanoate + CO2 + ATP = (4R,5S)-dethiobiotin + ADP + phosphate + 3 H(+) [RHEA:15805]
Step 2 of 2: biotin synthase (EC 2.8.1.6). Genes: bioB (C2E15_06935, A0A1X1DZV2)
  (4R,5S)-dethiobiotin + (sulfur carrier)-SH + 2 reduced [2Fe-2S]-[ferredoxin] + 2 S-adenosyl-L-methionine = (sulfur carrier)-H + biotin + 2 5'-deoxyadenosine + 2 L-methionine + 2 oxidized [2Fe-2S]-[ferredoxin] [RHEA:22060]

Not placed at a step:
Member: enoyl-[acyl-carrier-protein] reductase (NADH) (EC 1.3.1.9). Genes: C2E15_11115 (A0A1X1DSK5)
  a 2,3-saturated acyl-[ACP] + NAD(+) = a (2E)-enoyl-[ACP] + NADH + H(+) [RHEA:10240]
Member: malonyl-[acyl-carrier protein] O-methyltransferase (EC 2.1.1.197). Genes: bioC (C2E15_06945, A0A2L0IEN9)
  malonyl-[ACP] + S-adenosyl-L-methionine = malonyl-[ACP] methyl ester + S-adenosyl-L-homocysteine [RHEA:17105]
Member: 8-amino-7-oxononanoate synthase (EC 2.3.1.47). Genes: bioF (C2E15_06940, A0A2L0IE01)
  6-carboxyhexanoyl-[ACP] + L-alanine + H(+) = (8S)-8-amino-7-oxononanoate + holo-[ACP] + CO2 [RHEA:42288]
Member: pimeloyl-[acyl-carrier protein] methyl ester esterase (EC 3.1.1.85). Genes: bioH (C2E15_01710, A0A2L0IBF5)
  6-carboxyhexanoyl-[ACP] methyl ester + H2O = 6-carboxyhexanoyl-[ACP] + methanol + H(+) [RHEA:42700]
